One subsystem of AGORA2 Bacteroides stercoris ERR1203945, a genome-scale metabolic model of Bacteroides stercoris ERR1203945, version 2.01: 10 reactions and 9 genes.

1. acyl-carrier protein synthase, EC 2.7.8.7
   apoprotein + CoA → acyl carrier protein + H+ + adenosine 3,5-bismonophosphate(4-)  (cytosol)

2. 3-methyl-2-oxobutanoate hydroxymethyltransferase, EC 2.1.2.11
   3-methyl-2-oxobutanoate + H2O + 5,10-Methylenetetrahydrofolate → 2-Dehydropantoate + 5,6,7,8-Tetrahydrofolate  (cytosol)
   Genes: ERR1203945.contigs.RAST.CDS.2095

3. 2 dehydropantoate 2 reductase, EC 1.1.1.169
   2-Dehydropantoate + H+ + NADPH ⇌ NADP+ + (R)-Pantoate  (cytosol)
   Genes: ERR1203945.contigs.RAST.CDS.2290 or ERR1203945.contigs.RAST.CDS.1270

4. pantothenate synthase, EC 6.3.2.1
   beta-alanine + ATP + (R)-Pantoate → AMP + H+ + (R)-Pantothenate + Diphosphate  (cytosol)
   Genes: ERR1203945.contigs.RAST.CDS.3072

5. Pantothenate Kinase, EC 2.7.1.33
   ATP + (R)-Pantothenate → D-4-Phosphopantothenate + ADP + H+  (cytosol)
   Genes: ERR1203945.contigs.RAST.CDS.3225 or ERR1203945.contigs.RAST.CDS.3209

6. Phosphopantothenate-Cysteine Ligase, EC 6.3.2.-, 6.3.2.5
   D-4-Phosphopantothenate + ATP + L-cysteine → N-((R)-4-Phosphopantothenoyl)-L-cysteine + AMP + H+ + Diphosphate  (cytosol)
   Genes: ERR1203945.contigs.RAST.CDS.882

7. Phosphopantothenoylcysteine Decarboxylase, EC 4.1.1.36
   N-((R)-4-Phosphopantothenoyl)-L-cysteine + H+ → CO2 + Pantetheine 4-phosphate  (cytosol)
   Genes: ERR1203945.contigs.RAST.CDS.882 and ERR1203945.contigs.RAST.CDS.882

8. Phosphopantetheine Adenylyltransferase (Ec 2.7.7.3)
   ATP + H+ + Pantetheine 4-phosphate → Dephospho-CoA + Diphosphate  (cytosol)
   Genes: ERR1203945.contigs.RAST.CDS.1952

9. Dephospho Coenzyme A Kinase, EC 2.7.1.24
   ATP + Dephospho-CoA → ADP + CoA + H+  (cytosol)
   Genes: ERR1203945.contigs.RAST.CDS.1455

10. (R)-4-Phosphopantothenate:L-Cysteine Ligase Ec:6.3.2.5
   D-4-Phosphopantothenate + CTP + L-cysteine → N-((R)-4-Phosphopantothenoyl)-L-cysteine + CMP + H+ + Diphosphate  (cytosol)
   Genes: ERR1203945.contigs.RAST.CDS.882

Genes: ERR1203945.contigs.RAST.CDS.1455, ERR1203945.contigs.RAST.CDS.2290, ERR1203945.contigs.RAST.CDS.1270, ERR1203945.contigs.RAST.CDS.2095, ERR1203945.contigs.RAST.CDS.3072, ERR1203945.contigs.RAST.CDS.3225, ERR1203945.contigs.RAST.CDS.3209, ERR1203945.contigs.RAST.CDS.882, ERR1203945.contigs.RAST.CDS.1952

Subsystem: CoA synthesis